Phagosome - Sander lucioperca (pikeperch)
KEGG pathway sluc04145
Organism: Sander lucioperca (pikeperch) (Eukaryotes > Animals > Fishes > other Teleostei)
Genes are placed on KEGG's reference pathway by orthology. The organism may not use every step.
Class: Cellular Processes > Transport and catabolism

[Interactions and regulation (reference wiring, genes placed by orthology)]
  The complex of eea1 + rab5ab group (rab5ab, rab5aa, rab5b, rab5c, 116061315 [RAB5C]) binds pik3c3.
  The complex of dync1h1 group (dync1h1, dync2h1, dync1i1a, dync1li1, dync1li2, 116037274 [DYNC1I], 116048556 [DYNC1I]) + rab7a/si:dkey-13a21.4/116041682 [RAB7A] + 116048307 [RILP] binds the complex of tuba5 group (tuba5, 116043720 [TUBA], 116044549 [TUBA], 116044552 [TUBA], 116044835 [TUBA], 116044836 [TUBA], 116045453 [TUBA], 116047872 [TUBA], 116049979 [TUBA], 116050047 [TUBA], 116050528 [TUBA], 116050529 [TUBA], 116059515 [TUBA], 116059520 [TUBA], 116059532 [TUBA], 116059544 [TUBA], 116059567 [TUBA], 116059577 [TUBA], 116061725 [TUBA], 116065490 [TUBA]) + tubb5 group (tubb5, tubb2b, tubb1, tubb6, tubb4bl, 116034978 [TUBB], 116042806 [TUBB], 116046046 [TUBB], 116047072 [TUBB], 116049426 [TUBB], 116065757 [TUBB]).
  tuba5 group binds tubb5 group.

[Genes]
  pik3c3 (116043323): phosphatidylinositol 3-kinase catalytic subunit type 3 isoform X1 [K00914; EC 2.7.1.137]
  pikfyve (116049425): 1-phosphatidylinositol 3-phosphate 5-kinase isoform X1 [K00921; EC 2.7.1.150]
  116038100: phosphatidylinositol-4,5-bisphosphate 3-kinase catalytic subunit alpha/beta/delta [K00922; EC 2.7.1.153]
  pik3cb (116038947): phosphatidylinositol 4,5-bisphosphate 3-kinase catalytic subunit beta isoform [K00922; EC 2.7.1.153]
  pik3cd (116040928): phosphatidylinositol 4,5-bisphosphate 3-kinase catalytic subunit delta isoform isoform X1 [K00922; EC 2.7.1.153]
  116046126: phosphatidylinositol-4,5-bisphosphate 3-kinase catalytic subunit alpha/beta/delta [K00922; EC 2.7.1.153]
  zgc:158659 (116067149): phosphatidylinositol 4,5-bisphosphate 3-kinase catalytic subunit alpha isoform isoform X2 [K00922; EC 2.7.1.153]
  alp3 (116038851): alkaline phosphatase, tissue-nonspecific isozyme [K01077; EC 3.1.3.1]
  alpl (116051518): alkaline phosphatase, tissue-nonspecific isozyme [K01077; EC 3.1.3.1]
  116055366: alkaline phosphatase-like [K01077; EC 3.1.3.1]
  116055367: intestinal-type alkaline phosphatase-like [K01077; EC 3.1.3.1]
  ctsba (116060492): cathepsin B [K01363; EC 3.4.22.1]
  116066150: cathepsin B-like [K01363; EC 3.4.22.1]
  ctsl.1 (116037531): cathepsin L [K01365; EC 3.4.22.15]
  ctsla (116054371): cathepsin L [K01365; EC 3.4.22.15]
  cts12 (116058920): cathepsin L [K01365; EC 3.4.22.15]
  116047396: cathepsin K [K01371; EC 3.4.22.38]
  ctsk (116049094): cathepsin K [K01371; EC 3.4.22.38]
  napsa (116065272): napsin-A [K01379; EC 3.4.23.5]
  ctsd (116067287): cathepsin D [K01379; EC 3.4.23.5]
  mmp9 (116040707): matrix metalloproteinase-9 (gelatinase B) [K01403; EC 3.4.24.35]
  dnm1a (116034945): dynamin-1a isoform X1 [K01528; EC 3.6.5.5]
  dnm3b (116045653): dynamin-3 isoform X1 [K01528; EC 3.6.5.5]
  116056974: dynamin-1-like isoform X1 [K01528; EC 3.6.5.5]
  dnm3a (116058798): dynamin 1/3 [K01528; EC 3.6.5.5]
  atp6v1h (116045956): V-type H+-transporting ATPase subunit H [K02144]
  atp6v1ab (116037917): V-type H+-transporting ATPase subunit A [K02145; EC 7.1.2.2]
  116064917: V-type H+-transporting ATPase subunit A [K02145; EC 7.1.2.2]
  atp6v1b2b (116041831): V-type proton ATPase subunit B, brain isoform [K02147]
  atp6v1b2a (116050387): V-type proton ATPase subunit B, kidney isoform [K02147]
  atp6v1c1b (116047480): V-type H+-transporting ATPase subunit C [K02148]
  116065723: V-type H+-transporting ATPase subunit C [K02148]
  116066579: V-type H+-transporting ATPase subunit C [K02148]
  atp6v1d (116066460): V-type H+-transporting ATPase subunit D [K02149]
  atp6v1e1a (116040196): V-type H+-transporting ATPase subunit E [K02150]
  atp6v1e1b (116060103): V-type H+-transporting ATPase subunit E [K02150]
  atp6v1f (116065891): V-type H+-transporting ATPase subunit F [K02151]
  atp6v1g1 (116037488): V-type H+-transporting ATPase subunit G [K02152]
  atp6v0e2 (116049902): V-type H+-transporting ATPase subunit e [K02153]
  atp6v0e1 (116064226): V-type H+-transporting ATPase subunit e [K02153]
  atp6v0a2a (116035048): V-type proton ATPase 116 kDa subunit a2 isoform X1 [K02154]
  atp6v0a2b (116056731): V-type proton ATPase 116 kDa subunit a [K02154]
  atp6v0a1a (116059327): V-type proton ATPase 116 kDa subunit a isoform X1 [K02154]
  116064402: V-type proton ATPase 116 kDa subunit a3-like isoform X1 [K02154]
  116067484: V-type proton ATPase 116 kDa subunit a1-like isoform X1 [K02154]
  atp6v0cb (116061338): V-type H+-transporting ATPase 16kDa proteolipid subunit [K02155]
  atp6v0ca (116065401): V-type H+-transporting ATPase 16kDa proteolipid subunit [K02155]
  pik3r2 (116037246): phosphatidylinositol 3-kinase regulatory subunit beta isoform X1 [K02649]
  116045807: phosphoinositide-3-kinase regulatory subunit alpha/beta/delta [K02649]
  116053059: phosphoinositide-3-kinase regulatory subunit alpha/beta/delta [K02649]
  116056635: phosphoinositide-3-kinase regulatory subunit alpha/beta/delta [K02649]
  pik3r3b (116056995): phosphoinositide-3-kinase, regulatory subunit 3b (gamma) isoform X2 [K02649]
  pik3r1 (116062801): phosphatidylinositol 3-kinase regulatory subunit alpha isoform X1 [K02649]
  atp6v0b (116046242): V-type H+-transporting ATPase 21kDa proteolipid subunit [K03661]
  116043674: V-type H+-transporting ATPase S1 subunit [K03662]
  atp6ap1a (116060433): V-type H+-transporting ATPase S1 subunit [K03662]
  116042788: complement C3-like isoform X1 [K03990]
  116042789: complement C3-like isoform X1 [K03990]
  116042790: complement C3-like [K03990]
  116042791: complement C3-like [K03990]
  116042833: complement C3-like isoform X1 [K03990]
  116042834: complement C3-like [K03990]
  116058019: complement C3-like [K03990]
  116059158: complement C3-like [K03990]
  116062589: complement C3-like [K03990]
  116062590: complement C3-like isoform X1 [K03990]
  116064053: complement C3-like [K03990]
  116065087: complement C3-like isoform X1 [K03990]
  116044236: ras-related C3 botulinum toxin substrate 1 [K04392]
  116059713: ras-related C3 botulinum toxin substrate 1-like [K04392]
  116042282: dynactin subunit 1-like isoform X1 [K04648]
  dctn1b (116057578): dynactin subunit 1 isoform X1 [K04648]
  thbs2a (116052339): thrombospondin-2 isoform X1 [K04659]
  116055223: cartilage oligomeric matrix protein [K04659]
  thbs4a (116056906): thrombospondin-4a [K04659]
  116061093: thrombospondin-2-like [K04659]
  thbs4b (116062975): thrombospondin-4-B [K04659]
  thbs3a (116064051): LOW QUALITY PROTEIN: thrombospondin-3a [K04659]
  cftr (116036250): cystic fibrosis transmembrane conductance regulator [K05031; EC 5.6.1.6]
  tlr1 (116064252): toll-like receptor 1 [K05398]
  tap1 (116036106): antigen peptide transporter 1 [K05653; EC 7.4.2.14]
  116046338: antigen peptide transporter 2-like [K05654; EC 7.4.2.14]
  tap2a (116047052): antigen peptide transporter 2a [K05654; EC 7.4.2.14]
  tap2t (116061050): antigen peptide transporter 2 [K05654; EC 7.4.2.14]
  actb1 (116042675): actin, cytoplasmic 1 [K05692]
  116056614: actin, non-muscle 6.2 [K05692]
  actb2 (116065273): actin, cytoplasmic 2 [K05692]
  116044937: integrin beta-1-like isoform X1 [K05719]
  116064866: integrin beta-1-like isoform X1 [K05719]
  syk (116037999): tyrosine-protein kinase SYK isoform X1 [K05855; EC 2.7.10.2]
  cd36 (116060205): platelet glycoprotein 4 [K06259]
  116061552: integrin alpha-X-like isoform X2 [K06461]
  itgb2 (116043136): integrin beta-2 isoform X1 [K06464]
  itga2.2 (116054248): integrin alpha-2 [K06481]
  116036792: integrin alpha-5-like [K06484]
  itga5 (116043745): integrin alpha-5 [K06484]
  itgav (116046614): integrin alpha-V [K06487]
  116061369: integrin beta-3 [K06493]
  itgb3a (116063920): integrin beta-3a [K06493]
  cd63 (116043511): CD63 antigen [K06497]
  116061236: CD63 antigen-like [K06497]
  116050848: high affinity immunoglobulin gamma Fc receptor I [K06498]
  lamp1b (116046366): lysosome-associated membrane glycoprotein 1b [K06528]
  lamp2 (116052296): lysosome-associated membrane glycoprotein 2 isoform X1 [K06528]
  lamp1a (116067801): lysosome-associated membrane glycoprotein 1a [K06528]
  itgb5 (116053239): integrin beta 5 [K06588]
  116037655: major histocompatibility complex class I-related gene protein-like [K06751]
  116039732: major histocompatibility complex class I-related gene protein-like isoform X1 [K06751]
  116039733: major histocompatibility complex class I-related gene protein-like [K06751]
  116046343: major histocompatibility complex class I-related gene protein-like [K06751]
  116046344: H-2 class I histocompatibility antigen, Q9 alpha chain-like isoform X1 [K06751]
  116046371: major histocompatibility complex class I-related gene protein-like isoform X2 [K06751]
  116046375: class I histocompatibility antigen, F10 alpha chain-like isoform X1 [K06751]
  116046376: major histocompatibility complex class I-related gene protein-like [K06751]
  116046442: major histocompatibility complex class I-related gene protein-like [K06751]
  116047035: major histocompatibility complex class I-related gene protein-like isoform X2 [K06751]
  116047037: major histocompatibility complex class I-related gene protein-like isoform X2 [K06751]
  116047038: major histocompatibility complex class I-related gene protein-like isoform X1 [K06751]
  116047040: major histocompatibility complex class I-related gene protein-like [K06751]
  116047044: major histocompatibility complex class I-related gene protein-like [K06751]
  116051694: H-2 class I histocompatibility antigen, Q10 alpha chain-like isoform X1 [K06751]
  116062343: major histocompatibility complex class I-related gene protein-like isoform X1 [K06751]
  118493475: major histocompatibility complex class I-related gene protein-like [K06751]
  116035197: HLA class II histocompatibility antigen, DR alpha chain-like [K06752]
  116035981: H-2 class II histocompatibility antigen, E-S beta chain-like [K06752]
  116035982: H-2 class II histocompatibility antigen, A-U alpha chain-like isoform X1 [K06752]
  116036695: H-2 class II histocompatibility antigen, E-S beta chain-like [K06752]
  116036696: RLA class II histocompatibility antigen, DP alpha-1 chain-like isoform X1 [K06752]
  116045110: H-2 class II histocompatibility antigen, E-S beta chain-like isoform X1 [K06752]
  116045111: HLA class II histocompatibility antigen, DR alpha chain-like [K06752]
  116049991: H-2 class II histocompatibility antigen, I-E beta chain-like [K06752]
  116051141: HLA class II histocompatibility antigen, DQ beta 1 chain-like isoform X1 [K06752]
  116055529: rano class II histocompatibility antigen, B alpha chain-like isoform X1 [K06752]
  116059401: class II histocompatibility antigen, B-L beta chain-like isoform X1 [K06752]
  116059402: H-2 class II histocompatibility antigen, A-Q alpha chain-like [K06752]
  116059951: rano class II histocompatibility antigen, A beta chain isoform X1 [K06752]
  116059952: HLA class II histocompatibility antigen, DR alpha chain-like isoform X1 [K06752]
  116059954: RLA class II histocompatibility antigen, DP alpha-1 chain-like [K06752]
  116061903: HLA class II histocompatibility antigen, DQ beta 1 chain [K06752]
  116061905: rano class II histocompatibility antigen, A beta chain-like [K06752]
  116061906: HLA class II histocompatibility antigen, DP alpha 1 chain-like isoform X1 [K06752]
  116061907: H-2 class II histocompatibility antigen, E-S beta chain [K06752]
  116061913: H-2 class II histocompatibility antigen, E-S beta chain-like [K06752]
  116061914: HLA class II histocompatibility antigen, DR alpha chain-like isoform X2 [K06752]
  116061919: H-2 class II histocompatibility antigen, E-S beta chain [K06752]
  116061921: HLA class II histocompatibility antigen, DP alpha 1 chain-like isoform X2 [K06752]
  116063577: HLA class II histocompatibility antigen, DR alpha chain-like [K06752]
  sec61g (116037908): protein transport protein SEC61 subunit gamma and related proteins [K07342]
  tuba5 (116043598): tubulin alpha 5 [K07374]
  116043720: tubulin alpha chain [K07374]
  116044549: tubulin alpha-1C chain-like [K07374]
  116044552: tubulin alpha chain [K07374]
  116044835: tubulin alpha-1A chain-like [K07374]
  116044836: tubulin alpha-1A chain-like [K07374]
  116045453: tubulin alpha chain-like [K07374]
  116047872: tubulin alpha-1B chain-like [K07374]
  116049979: tubulin alpha chain [K07374]
  116050047: tubulin alpha chain-like [K07374]
  116050528: tubulin alpha chain-like [K07374]
  116050529: tubulin alpha-1C chain-like [K07374]
  116059515: tubulin alpha-1B chain-like isoform X1 [K07374]
  116059520: tubulin alpha-1B chain-like isoform X1 [K07374]
  116059532: tubulin alpha chain-like isoform X1 [K07374]
  116059544: tubulin alpha chain-like isoform X1 [K07374]
  116059567: tubulin alpha-1B chain-like [K07374]
  116059577: tubulin alpha-1B chain [K07374]
  116061725: tubulin alpha-1B chain-like [K07374]
  116065490: tubulin alpha chain-like isoform X1 [K07374]
  116034978: tubulin beta-1 chain-like [K07375]
  116042806: tubulin beta-4B chain-like [K07375]
  116046046: tubulin beta-2A chain isoform X1 [K07375]
  116047072: tubulin beta chain isoform X2 [K07375]
  116049426: tubulin beta-1 chain-like [K07375]
  tubb5 (116049744): tubulin beta-5 chain [K07375]
  tubb2b (116050643): tubulin beta-2b chain [K07375]
  tubb1 (116051559): tubulin beta-1 chain [K07375]
  tubb6 (116056504): tubulin beta-5 chain isoform X1 [K07375]
  tubb4bl (116059446): tubulin beta-4B chain [K07375]
  116065757: tubulin beta-4B chain [K07375]
  rac2 (116042633): ras-related C3 botulinum toxin substrate 2 isoform X1 [K07860]
  rab27a (116060660): Ras-related protein Rab-27A [K07885]
  rab27b (116034725): ras-related protein Rab-27B [K07886]
  116054334: ras-related protein Rab-27B-like [K07886]
  rab5ab (116036000): ras-related protein Rab-5A [K07887]
  rab5aa (116066840): ras-related protein Rab-5A [K07887]
  rab5b (116047637): ras-related protein Rab-5B [K07888]
  rab5c (116059728): ras-related protein Rab-5C [K07889]
  116061315: ras-related protein Rab-5C-like [K07889]
  rab7a (116035362): ras-related protein Rab-7a [K07897; EC 3.6.5.2]
  si:dkey-13a21.4 (116035995): ras-related protein rab7 [K07897; EC 3.6.5.2]
  116041682: ras-related protein rab7-like [K07897; EC 3.6.5.2]
  cyba (116060568): cytochrome b-245, alpha polypeptide [K08009]
  ncf2 (116055725): neutrophil cytosolic factor 2 [K08010]
  ncf1 (116065105): neutrophil cytosolic factor 1 [K08011]
  ncf4 (116042746): neutrophil cytosolic factor 4 [K08012]
  canx (116062542): calnexin [K08054]
  116045899: calreticulin [K08057]
  calr (116055265): calreticulin [K08057]
  calr3a (116058757): calreticulin [K08057]
  pik3r4 (116051189): phosphoinositide 3-kinase regulatory subunit 4 isoform X2 [K08333; EC 2.7.11.1]
  becn1 (116061047): beclin-1 [K08334]
  atg12 (116049679): ubiquitin-like protein ATG12 [K08336]
  atg7 (116051330): ubiquitin-like modifier-activating enzyme ATG7 [K08337]
  atg5 (116049096): autophagy protein 5 [K08339]
  gabarapl2 (116040255): gamma-aminobutyric acid receptor-associated protein-like 2 isoform X1 [K08341]
  gabarapa (116049056): GABA(A) receptor-associated protein a [K08341]
  zgc:92606 (116049677): gamma-aminobutyric acid receptor-associated protein-like 1 [K08341]
  116067301: gamma-aminobutyric acid receptor-associated protein-like 2 isoform X1 [K08341]
  atg4c (116039163): cysteine protease ATG4C isoform X1 [K08342; EC 3.4.22.-]
  atg4da (116040432): cysteine protease ATG4D [K08342; EC 3.4.22.-]
  atg4b (116063287): cysteine protease ATG4B isoform X1 [K08342; EC 3.4.22.-]
  116065487: cysteine protease ATG4D-like [K08342; EC 3.4.22.-]
  atg3 (116051771): ubiquitin-like-conjugating enzyme ATG3 isoform X1 [K08343]
  stx7l (116066299): syntaxin-7 [K08488]
  stx18 (116034254): syntaxin 18 [K08492]
  116057686: synaptosomal-associated protein 23 isoform X1 [K08508]
  vamp7 (116036617): vesicle-associated membrane protein 7 isoform X2 [K08515]
  sec22ba (116046179): vesicle transport protein SEC22 [K08517]
  sec22bb (116063401): vesicle transport protein SEC22 [K08517]
  sec61b (116049475): protein transport protein SEC61 subunit beta [K09481]
  116045308: collectin sub-family member 12 [K10062]
  colec12 (116045944): collectin sub-family member 12 [K10062]
  m6pr (116049666): cation-dependent mannose-6-phosphate receptor [K10089]
  tlr18 (116049085): toll-like receptor 18 [K10159]
  116051764: LOW QUALITY PROTEIN: toll-like receptor 2 [K10159]
  116052112: toll-like receptor 2 type-2 [K10159]
  116042114: toll-like receptor 6 [K10169]
  dync1h1 (116057643): cytoplasmic dynein 1 heavy chain 1 isoform X1 [K10413]
  dync2h1 (116048249): cytoplasmic dynein 2 heavy chain 1 isoform X1 [K10414]
  116037274: dynein, cytoplasmic 1, intermediate chain 2a-like isoform X1 [K10415]
  116048556: dynein, cytoplasmic 1, intermediate chain 2a isoform X1 [K10415]
  dync1i1a (116066904): cytoplasmic dynein 1 intermediate chain 1 isoform X12 [K10415]
  dync1li1 (116066973): cytoplasmic dynein 1 light intermediate chain 1 [K10416]
  dync1li2 (116067678): cytoplasmic dynein 1 light intermediate chain 2 isoform X1 [K10416]
  dync2li1 (116056692): cytoplasmic dynein 2 light intermediate chain 1 isoform X1 [K10417]
  dynll2a (116048486): dynein, light chain, LC8-type 2a [K10418]
  dynll1 (116054456): dynein light chain 1, cytoplasmic [K10418]
  dynll2b (116064778): dynein, light chain, LC8-type 2b [K10418]
  116045685: dynein light chain roadblock-type [K10419]
  dynlrb1 (116052794): dynein light chain roadblock-type 1 [K10419]
  116044854: dynein light chain Tctex-type 1/3 [K10420]
  116046585: dynein light chain Tctex-type 1/3 [K10420]
  dynlt1b (116066239): dynein light chain Tctex-type 1 [K10420]
  dctn2 (116051368): dynactin subunit 2 isoform X1 [K10424]
  dctn3 (116049102): dynactin subunit 3 [K10425]
  dctn4 (116064381): dynactin subunit 4 isoform X1 [K10426]
  dctn5 (116065383): dynactin subunit 5 [K10427]
  116040483: dynactin subunit 6-like [K10428]
  dctn6 (116049005): dynactin subunit 6 [K10428]
  map1lc3cl (116052694): microtubule-associated proteins 1A/1B light chain 3C [K10435]
  map1lc3a (116052793): microtubule-associated proteins 1A/1B light chain 3A [K10435]
  map1lc3b (116057882): microtubule-associated proteins 1A/1B light chain 3B [K10435]
  map1lc3c (116059794): microtubule-associated proteins 1A/1B light chain 3C [K10435]
  116035427: protein transport protein SEC61 subunit alpha [K10956]
  sec61a1a (116041678): protein transport protein SEC61 subunit alpha [K10956]
  anpeplb (116040137): alanyl (membrane) aminopeptidase a [K11140; EC 3.4.11.2]
  116048658: aminopeptidase N-like isoform X1 [K11140; EC 3.4.11.2]
  116048659: aminopeptidase Ey isoform X1 [K11140; EC 3.4.11.2]
  116057245: aminopeptidase Ey-like [K11140; EC 3.4.11.2]
  116057257: aminopeptidase N-like [K11140; EC 3.4.11.2]
  hgs (116059498): hepatocyte growth factor-regulated tyrosine kinase substrate isoform X1 [K12182]
  eea1 (116062346): early endosome antigen 1 isoform X1 [K12478]
  nos1 (116054158): nitric oxide synthase, brain isoform X2 [K13240; EC 1.14.13.39]
  stx4 (116061295): syntaxin-4 [K13502]
  vamp1 (116046411): vesicle-associated membrane protein 2 [K13504]
  vamp2 (116064804): vesicle-associated membrane protein 2 [K13504]
  vamp3 (116067231): vesicle-associated membrane protein 3 [K13505]
  stx12 (116035778): syntaxin-12 [K13813]
  116059812: syntaxin-12-like [K13813]
  coro1a (116063844): coronin-1A [K13882]
  116048307: Rab-interacting lysosomal protein [K13883]
  marco (116043167): macrophage receptor with collagenous structure [K13884]
  scarb1 (116041832): scavenger receptor class B member 1 isoform X1 [K13885]
  116041368: LOW QUALITY PROTEIN: lysozyme C-like [K13915; EC 3.2.1.17]
  actr1b (116041843): actin related protein 1, centractin [K16575]
  actr10 (116057925): actin-related protein 10 [K16576]
  116035434: thrombospondin 1 [K16857]
  thbs1b (116066182): thrombospondin 1 [K16857]
  atg16l1 (116058404): autophagy-related protein 16-1 isoform X1 [K17890]
  rubcn (116055220): run domain Beclin-1 interacting and cysteine-rich containing protein [K19330]
  rabgef1l (116050849): Rab5 GDP/GTP exchange factor [K20131]
  rabgef1 (116055976): Rab5 GDP/GTP exchange factor [K20131]
  116056813: Rab5 GDP/GTP exchange factor [K20131]
  vps11 (116058221): vacuolar protein sorting-associated protein 11 homolog [K20179]
  vps16 (116055603): vacuolar protein sorting-associated protein 16 homolog isoform X1 [K20180]
  vps18 (116066167): vacuolar protein sorting-associated protein 18 homolog [K20181]
  vps33a (116054211): vacuolar protein sorting-associated protein 33A [K20182]
  vps39 (116057349): vam6/Vps39-like protein isoform X1 [K20183]
  vps41 (116045313): vacuolar protein sorting-associated protein 41 homolog [K20184]
  mon1a (116036166): vacuolar fusion protein MON1 [K20195]
  mon1bb (116051285): vacuolar fusion protein MON1 [K20195]
  116057888: autophagy-related protein 16-2-like isoform X1 [K20868]
  uvrag (116058150): UV radiation resistance-associated gene protein [K21249]
  cybb (116044848): NADPH oxidase 2 [K21421; EC 1.-.-.-]
  hvcn1 (116064391): voltage-gated hydrogen channel 1 [K22644]
  dnm2b (116042795): dynamin-2 isoform X1 [K23484; EC 3.6.5.5]
  dnm2a (116059432): dynamin-3 isoform X1 [K23484; EC 3.6.5.5]
  116037010: bactericidal permeability-increasing protein [K25374]
  bpifcl (116040769): lipopolysaccharide-binding protein [K25374]
  ccz1 (116044285): vacuolar fusion protein CCZ1, animal type [K27045]
  gapvd1 (116050534): GTPase-activating protein and VPS9 domain-containing protein 1 [K27566]
